Pathway: Hippo signaling pathway - fly - Atta colombica
KEGG pathway acoc04391
Organism: Atta colombica (Eukaryotes > Animals > Insects > Hymenoptera)
Projected from a reference pathway through KEGG orthologs, so not all of it need apply to this organism.
Only part of this genome's gene assignments is listed here.
Class: Environmental Information Processing > Signal transduction

Interactions and regulation (reference wiring, genes placed by orthology)
Key: -> activation, -| inhibition, => induced expression, =| repressed expression, --- binding, -+- dissociation, ..> indirect effect, -/- lost interaction, ... state change.
ds --- ft
ft -| dachs (indirect effect)
ft -> 108692239 [EX]
dachs -| wts
wts -| yki (phosphorylation)
108692239 [EX] --- Mer
Mer -> 108686636 [SAV1]
ed --- ed
108684699 [CSNK1E] -> ft (phosphorylation)
lft -> ft
l(2)gl -| aPKC
aPKC -> Rassf (indirect effect)
egr -> wgn
wgn -> bsk (indirect effect)
bsk -| wts (indirect effect)
108686236 [RERE] --- ft
app -> dachs (indirect effect)
the complex of yki + scalloped => CycE; 108692239 [EX]; crb; dally; wg; vn
crb --- crb
crb -> 108692239 [EX]
jub -| 108686636 [SAV1]; wts
l(2)gl -| yki (indirect effect)

Genes
dally (108688831): dally [K02306]
wg (108695170): wingless-type MMTV integration site family, member 1 [K03209]
Pp2A-29B (108691605): serine/threonine-protein phosphatase 2A regulatory subunit A [K03456]
108689089: partitioning defective protein 3 [K04237]
tws (108688337): serine/threonine-protein phosphatase 2A regulatory subunit B [K04354]
mts (108685790): serine/threonine-protein phosphatase 2A catalytic subunit beta isoform [K04382; EC 3.1.3.16]
bsk (108691079): stress-activated protein kinase JNK [K04440; EC 2.7.11.24]
Mad (108689637): mothers against decapentaplegic homolog 1 [K04676]
108686236: arginine-glutamic acid dipeptide repeats protein [K05628]
aPKC (108684460): atypical protein kinase C isoform X1 [K06069; EC 2.7.11.13]
108688814: MAGUK p55 subfamily member 5 [K06091]
par-6 (108693194): partitioning defective protein 6 [K06093]
l(2)gl (108684700): lethal(2) giant larvae protein [K06094]
CycE (108688957): G1/S-specific cyclin-E1 [K06626]
14-3-3epsilon (108691407): 14-3-3 protein epsilon [K06630]
mats (108686551): MOB kinase activator 1 [K06685]
wts (108692456): serine/threonine-protein kinase Warts [K08791; EC 2.7.11.1]
108684699: casein kinase I-like isoform X1 [K08960; EC 2.7.11.1]
scalloped (108693909): transcriptional enhancer factor [K09448]
Rassf (108690884): Ras association domain-containing protein 2/4 [K09851]
dlg1 (108693768): disks large protein 1 [K12076]
scrib (108688336): protein scribble [K16175]
14-3-3zeta (108694429): 14-3-3 protein beta/theta/zeta [K16197]
ds (108693898): protocadherin-16/23 [K16507]
ft (108694994): protocadherin Fat 4 [K16669]
hth (108687289): homeobox protein homothorax [K16672]
lft (108688946): LIX1-like protein [K16673]
app (108694132): palmitoyltransferase ZDHHC18-like isoform X1 [K16675; EC 2.3.1.225]
Zyx (108686255): lipoma-prefererred partner [K16676]
dachs (108691727): dachs [K16677]
egr (108685308): eiger [K16678]
wgn (108692922): wengen [K16679]
ed (108691999): echinoid [K16680]
crb (108691278): protein crumbs [K16681]
jub (108689043): LIM domain-containing protein [K16682]
108692239: protein expanded [K16683]
Mer (108694188): merlin [K16684]
108686636: scaffold protein salvador [K16686]
yki (108691009): transcriptional coactivator YAP1 [K16687]
vn (108689328): protein vein [K16690]
Dlg5 (108688150): discs large protein 5 [K24050]
